MapMan bin: Amino acid metabolism > biosynthesis > aspartate family > aspartate-derived amino acids > isoleucine > acetolactate synthase complex
Species: Saccharum spontaneum
Database: MapMan bin assignment (PLAZA 5.0)
Identifier: 4.1.2.2.8.3
Parent bin: Amino acid metabolism > biosynthesis > aspartate family > aspartate-derived amino acids > isoleucine
Child terms with annotated genes: Amino acid metabolism > biosynthesis > aspartate family > aspartate-derived amino acids > isoleucine > acetolactate synthase complex > catalytic subunit (2); Amino acid metabolism > biosynthesis > aspartate family > aspartate-derived amino acids > isoleucine > acetolactate synthase complex > regulatory subunit (6)

Amino acid metabolism > biosynthesis > aspartate family > aspartate-derived amino acids > isoleucine > acetolactate synthase complex > catalytic subunit (2):
- Sspon.04G0011740-1A
- Sspon.04G0011740-2C

Amino acid metabolism > biosynthesis > aspartate family > aspartate-derived amino acids > isoleucine > acetolactate synthase complex > regulatory subunit (6):
- Sspon.04G0008600-1A
- Sspon.04G0008600-3C
- Sspon.05G0017090-3C
- Sspon.05G0017090-2B
- Sspon.05G0017090-1A
- Sspon.04G0008600-2B
